Arginine and proline metabolism - Flavihumibacter rivuli
KEGG pathway flv00330
Organism: Flavihumibacter rivuli (Prokaryotes > Bacteria > Bacteroidota > Flavihumibacter)
Genes are placed on KEGG's reference pathway by orthology. The organism may not use every step.
Only part of this genome's gene assignments is listed here.
Class: Metabolism > Amino acid metabolism

Proline biosynthesis, glutamate => proline (module M00015, complete in this genome)
1. L-Glutamate => L-Glutamyl 5-phosphate. ATP + L-Glutamate <=> ADP + L-Glutamyl 5-phosphate (R00239, EC 2.7.2.11). Catalysed by glutamate 5-kinase: proB (KJS94_02080).
2. L-Glutamyl 5-phosphate => L-Glutamate 5-semialdehyde. L-Glutamate 5-semialdehyde + Orthophosphate + NADP+ <=> L-Glutamyl 5-phosphate + NADPH + H+ (R03313, EC 1.2.1.41). Catalysed by glutamate-5-semialdehyde dehydrogenase: KJS94_02075.
3. L-Glutamate 5-semialdehyde <=> (S)-1-Pyrroline-5-carboxylate. L-Glutamate 5-semialdehyde <=> (S)-1-Pyrroline-5-carboxylate + H2O (R03314). Non-enzymatic.
4. (S)-1-Pyrroline-5-carboxylate <=> L-Proline. L-Proline + NADP+ <=> (S)-1-Pyrroline-5-carboxylate + NADPH + H+ (R01251, EC 1.5.1.2). Catalysed by pyrroline-5-carboxylate reductase: proC (KJS94_07670).

Proline metabolism (module M00972, complete in this genome)
1. L-Ornithine <=> L-Glutamate 5-semialdehyde. L-Ornithine + 2-Oxoglutarate <=> L-Glutamate 5-semialdehyde + L-Glutamate (R00667, EC 2.6.1.13). Catalysed by ornithine--oxo-acid transaminase: rocD (KJS94_04165).
2. L-Glutamate 5-semialdehyde <=> (S)-1-Pyrroline-5-carboxylate. L-Glutamate 5-semialdehyde <=> (S)-1-Pyrroline-5-carboxylate + H2O (R03314). Non-enzymatic.
3. (S)-1-Pyrroline-5-carboxylate <=> L-Proline. L-Proline + NAD+ <=> (S)-1-Pyrroline-5-carboxylate + NADH + H+ (R01248, EC 1.5.1.2). Catalysed by pyrroline-5-carboxylate reductase: proC. Alternatively: Reaction R01251 (proC), as in step 4 of module M00015.
4. L-Proline => (S)-1-Pyrroline-5-carboxylate. Reaction R01253.

GABA biosynthesis, eukaryotes, putrescine => GABA (module M00135, partly present)
1. Putrescine => N-Acetylputrescine. Reaction R01156.
2. N-Acetylputrescine => N4-Acetylaminobutanal. N-Acetylputrescine + H2O + Oxygen <=> N4-Acetylaminobutanal + Ammonia + Hydrogen peroxide (R04025, EC 1.4.3.4). Catalysed by monoamine oxidase: KJS94_17645.
3. N4-Acetylaminobutanal => 4-Acetamidobutanoate. N4-Acetylaminobutanal + NAD+ + H2O <=> 4-Acetamidobutanoate + NADH + H+ (R05050, EC 1.2.1.3). Catalysed by aldehyde dehydrogenase (NAD+): KJS94_15810.
4. 4-Acetamidobutanoate => 4-Aminobutanoate. Reaction R01987.

Further reactions
  Agmatine => Putrescine. Agmatine + H2O <=> Putrescine + Urea (R01157, EC 3.5.3.11). Catalysed by agmatinase: KJS94_06340.
  L-Glutamate 5-semialdehyde => L-Glutamate. L-Glutamate 5-semialdehyde + NADP+ + H2O <=> L-Glutamate + NADPH + H+ (R13148, EC 1.2.1.88). Catalysed by 1-pyrroline-5-carboxylate dehydrogenase: pruA (KJS94_06855).
  L-Arginine => L-Ornithine. L-Arginine + H2O <=> L-Ornithine + Urea (R00551, EC 3.5.3.1). Catalysed by arginase: KJS94_04260.
  4-Guanidinobutanamide => 4-Guanidinobutanoate. 4-Guanidinobutanamide + H2O <=> 4-Guanidinobutanoate + Ammonia (R03180, EC 3.5.1.4). Catalysed by amidase: KJS94_15230.
  Agmatine => N-Carbamoylputrescine. Agmatine + H2O <=> N-Carbamoylputrescine + Ammonia (R01416, EC 3.5.3.12). Catalysed by agmatine deiminase: KJS94_07175.
  4-Aminobutyraldehyde => 4-Aminobutanoate. 4-Aminobutyraldehyde + NADP+ + H2O <=> 4-Aminobutanoate + NADPH + H+ (R01986, EC 1.2.1.3). Catalysed by aldehyde dehydrogenase (NAD+): KJS94_15810.
  4-Aminobutyraldehyde => 4-Aminobutanoate. 4-Aminobutyraldehyde + NAD+ + H2O <=> 4-Aminobutanoate + NADH + H+ (R02549, EC 1.2.1.3). Catalysed by aldehyde dehydrogenase (NAD+): KJS94_15810.
  L-Glutamate 5-semialdehyde => L-Glutamate. L-Glutamate 5-semialdehyde + NAD+ + H2O <=> L-Glutamate + NADH + H+ (R00245, EC 1.2.1.88). Catalysed by 1-pyrroline-5-carboxylate dehydrogenase: pruA.
  (S)-1-Pyrroline-5-carboxylate => L-Glutamate. (S)-1-Pyrroline-5-carboxylate + NAD+ + 2 H2O <=> L-Glutamate + NADH + H+ (R00707, EC 1.2.1.88). Catalysed by 1-pyrroline-5-carboxylate dehydrogenase: pruA.
  L-1-Pyrroline-3-hydroxy-5-carboxylate => Hydroxyproline. Hydroxyproline + NAD+ <=> L-1-Pyrroline-3-hydroxy-5-carboxylate + NADH + H+ (R03291, EC 1.5.1.2). Catalysed by pyrroline-5-carboxylate reductase: proC.
  L-1-Pyrroline-3-hydroxy-5-carboxylate => Hydroxyproline. Hydroxyproline + NADP+ <=> L-1-Pyrroline-3-hydroxy-5-carboxylate + NADPH + H+ (R03293, EC 1.5.1.2). Catalysed by pyrroline-5-carboxylate reductase: proC.
  L-4-Hydroxyglutamate semialdehyde => L-erythro-4-Hydroxyglutamate. L-erythro-4-Hydroxyglutamate + NADH + H+ <=> L-4-Hydroxyglutamate semialdehyde + NAD+ + H2O (R05051, EC 1.2.1.88). Catalysed by 1-pyrroline-5-carboxylate dehydrogenase: pruA.
  L-erythro-4-Hydroxyglutamate => (4R)-4-Hydroxy-2-oxoglutarate. L-erythro-4-Hydroxyglutamate + 2-Oxoglutarate <=> (4R)-4-Hydroxy-2-oxoglutarate + L-Glutamate (R05052, EC 2.6.1.1). Catalysed by aspartate aminotransferase: KJS94_01225, KJS94_07095, KJS94_14045.
  L-1-Pyrroline-3-hydroxy-5-carboxylate => L-erythro-4-Hydroxyglutamate. L-1-Pyrroline-3-hydroxy-5-carboxylate + NAD+ + 2 H2O <=> L-erythro-4-Hydroxyglutamate + NADH + H+ (R04444, EC 1.2.1.88). Catalysed by 1-pyrroline-5-carboxylate dehydrogenase: pruA.
  L-1-Pyrroline-3-hydroxy-5-carboxylate => L-erythro-4-Hydroxyglutamate. L-1-Pyrroline-3-hydroxy-5-carboxylate + NADP+ + 2 H2O <=> L-erythro-4-Hydroxyglutamate + NADPH + H+ (R04445, EC 1.2.1.88). Catalysed by 1-pyrroline-5-carboxylate dehydrogenase: pruA.

Modules complete in this genome
  Proline biosynthesis, glutamate => proline (M00015)
  Proline metabolism (M00972)
